Pathway: Homologous recombination - Paludibacterium flexuosum
KEGG pathway pflx03440
Organism: Paludibacterium flexuosum (Prokaryotes > Bacteria > Betaproteobacteria > Paludibacterium)
Projected from a reference pathway through KEGG orthologs, so not all of it need apply to this organism.
Only part of this genome's gene assignments is listed here.
Class: Genetic Information Processing > Replication and repair

Homologous recombination (HR) is essential for the accurate repair of DNA double-strand breaks (DSBs), potentially lethal lesions. HR takes place in the late S-G2 phase of the cell cycle and involves the generation of a single-stranded region of DNA, followed by strand invasion, formation of a Holliday junction, DNA synthesis using the intact strand as a template, branch migration and resolution. It is investigated that RecA/Rad51 family proteins play a central role. The breast cancer susceptibility protein Brca2 and the RecQ helicase BLM (Bloom syndrome mutated) are tumor suppressors that maintain genome integrity, at least in part, through HR.

Genes:
- pnp (THUN1379_01690): polyribonucleotide nucleotidyltransferase [K00962; EC 2.7.7.8]
- dnaN (THUN1379_21140): DNA polymerase III subunit beta [K02338; EC 2.7.7.7]
- recA (THUN1379_01490): recombination protein RecA [K03553]
- recG (THUN1379_16620): ATP-dependent DNA helicase RecG [K03655; EC 5.6.2.4]
